Mureine biosynthesis in Schleiferilactobacillus harbinensis NSMJ42

Genome GCF_008694105.1 (Bacilli); 11 of 11 orthologous groups present.

- MurA, UDP-N-acetylglucosamine enolpyruvyl transferase (COG0766; EC 2.5.1.7): FMM01_RS00040 (WP_146994198.1, 426 aa)
  phosphoenolpyruvate + UDP-N-acetyl-alpha-D-glucosamine = UDP-N-acetyl-3-O-(1-carboxyvinyl)-alpha-D-glucosamine + phosphate
- MurB, UDP-N-acetylmuramate dehydrogenase (COG0812; 1.3.1.98): FMM01_RS01675 (WP_051225081.1, 306 aa)
  UDP-N-acetyl-alpha-D-muramate + NADP(+) = UDP-N-acetyl-3-O-(1-carboxyvinyl)-alpha-D-glucosamine + NADPH + H(+)
- MurC, UDP-N-acetylmuramate-alanine ligase (COG0773; EC 6.3.2.8): FMM01_RS03015 (WP_150391636.1, 439 aa)
  UDP-N-acetyl-alpha-D-muramate + L-alanine + ATP = UDP-N-acetyl-alpha-D-muramoyl-L-alanine + ADP + phosphate + H(+)
- MurD, UDP-N-acetylmuramoylalanine-D-glutamate ligase (COG0771; EC 6.3.2.9): FMM01_RS03600 (WP_027827320.1, 459 aa)
  UDP-N-acetyl-alpha-D-muramoyl-L-alanine + D-glutamate + ATP = UDP-N-acetyl-alpha-D-muramoyl-L-alanyl-D-glutamate + ADP + phosphate + H(+)
- MurE, UDP-N-acetylmuramyl tripeptide synthase (COG0769; EC 6.3.2.13): FMM01_RS03295 (WP_150391661.1, 450 aa), FMM01_RS07810 (WP_027829633.1, 521 aa)
  UDP-N-acetyl-alpha-D-muramoyl-L-alanyl-D-glutamate + meso-2,6-diaminopimelate + ATP = UDP-N-acetyl-alpha-D-muramoyl-L-alanyl-gamma-D-glutamyl-meso-2,6-diaminopimelate + ADP + phosphate + H(+)
- MurF, UDP-N-acetylmuramyl pentapeptide synthase (COG0770; EC 6.3.2.10): FMM01_RS00060 (WP_150391356.1, 456 aa)
  UDP-N-acetyl-alpha-D-muramoyl-L-alanyl-gamma-D-glutamyl-L-lysine + D-alanyl-D-alanine + ATP = UDP-N-acetyl-alpha-D-muramoyl-L-alanyl-gamma-D-glutamyl-L-lysyl-D-alanyl-D-alanine + ADP + phosphate + H(+)
- Rfe, UDP-N-acetylmuramyl pentapeptide phosphotransferase/UDP-N-acetylglucosamine-1-phosphate transferase (COG0472; EC 2.7.8.13): FMM01_RS01380 (WP_035439738.1, 363 aa), FMM01_RS03595 (WP_027827319.1, 317 aa)
  UDP-N-acetyl-alpha-D-muramoyl-L-alanyl-gamma-D-glutamyl-L-lysyl-D-alanyl-D-alanine + di-trans,octa-cis-undecaprenyl phosphate = Mur2Ac(oyl-L-Ala-gamma-D-Glu-L-Lys-D-Ala-D-Ala)-di-trans,octa-cis-undecaprenyl diphosphate + UMP
- MurG, UDP-N-acetylglucosamine:LPS N-acetylglucosamine transferase (COG0707; EC 2.4.1.227): FMM01_RS03605 (WP_027827321.1, 365 aa)
  Mur2Ac(oyl-L-Ala-gamma-D-Glu-L-Lys-D-Ala-D-Ala)-di-trans,octa-cis-undecaprenyl diphosphate + UDP-N-acetyl-alpha-D-glucosamine = beta-D-GlcNAc-(1->4)-Mur2Ac(oyl-L-Ala-gamma-D-Glu-L-Lys-D-Ala-D-Ala)-di-trans,octa-cis-undecaprenyl diphosphate + UDP + H(+)
- MurI, Glutamate racemase (COG0796; EC 5.1.1.3): FMM01_RS06100 (WP_051225219.1, 272 aa)
  L-glutamate = D-glutamate
- DdlA, D-alanine-D-alanine ligase (COG1181; EC 6.3.2.4): FMM01_RS00055 (WP_186810157.1, 365 aa), FMM01_RS14080 (WP_150392942.1, 350 aa)
  2 D-alanine + ATP = D-alanyl-D-alanine + ADP + phosphate + H(+)
- Alr, Alanine racemase (COG0787; EC 5.1.1.1): FMM01_RS00075 (WP_150391358.1, 375 aa), FMM01_RS13965 (WP_027827919.1, 370 aa)
  L-alanine = D-alanine
